# RNA biosynthesis > RNA polymerase II-dependent transcription > transcription co-activation > MEDIATOR complex > head module

Organism: Setaria italica
Source: MapMan bin assignment (PLAZA 5.0)

RNA biosynthesis > RNA polymerase II-dependent transcription > transcription co-activation > MEDIATOR complex > head module > component MED6 (1):
Seita.4G077300

RNA biosynthesis > RNA polymerase II-dependent transcription > transcription co-activation > MEDIATOR complex > head module > component MED30 (1):
- Seita.7G074600

RNA biosynthesis > RNA polymerase II-dependent transcription > transcription co-activation > MEDIATOR complex > head module > component MED8 (1):
Seita.2G307000

RNA biosynthesis > RNA polymerase II-dependent transcription > transcription co-activation > MEDIATOR complex > head module > component MED11 (1):
- Seita.1G056500

RNA biosynthesis > RNA polymerase II-dependent transcription > transcription co-activation > MEDIATOR complex > head module > component MED17 (1):
- Seita.5G071500

RNA biosynthesis > RNA polymerase II-dependent transcription > transcription co-activation > MEDIATOR complex > head module > component MED18 (1):
- Seita.1G052100

RNA biosynthesis > RNA polymerase II-dependent transcription > transcription co-activation > MEDIATOR complex > head module > component MED19 (3):
Seita.9G158100 Seita.3G393800 Seita.9G579900

RNA biosynthesis > RNA polymerase II-dependent transcription > transcription co-activation > MEDIATOR complex > head module > component MED20 (1):
Seita.2G221600

RNA biosynthesis > RNA polymerase II-dependent transcription > transcription co-activation > MEDIATOR complex > head module > component MED22 (1):
- Seita.5G090000

RNA biosynthesis > RNA polymerase II-dependent transcription > transcription co-activation > MEDIATOR complex > head module > component MED28 (1):
Seita.7G267300

Identifier: 15.3.4.4.1
Parent bin: RNA biosynthesis > RNA polymerase II-dependent transcription > transcription co-activation > MEDIATOR complex
Child terms with annotated genes: RNA biosynthesis > RNA polymerase II-dependent transcription > transcription co-activation > MEDIATOR complex > head module > component MED6 (1); RNA biosynthesis > RNA polymerase II-dependent transcription > transcription co-activation > MEDIATOR complex > head module > component MED30 (1); RNA biosynthesis > RNA polymerase II-dependent transcription > transcription co-activation > MEDIATOR complex > head module > component MED8 (1); RNA biosynthesis > RNA polymerase II-dependent transcription > transcription co-activation > MEDIATOR complex > head module > component MED11 (1); RNA biosynthesis > RNA polymerase II-dependent transcription > transcription co-activation > MEDIATOR complex > head module > component MED17 (1); RNA biosynthesis > RNA polymerase II-dependent transcription > transcription co-activation > MEDIATOR complex > head module > component MED18 (1); RNA biosynthesis > RNA polymerase II-dependent transcription > transcription co-activation > MEDIATOR complex > head module > component MED19 (3); RNA biosynthesis > RNA polymerase II-dependent transcription > transcription co-activation > MEDIATOR complex > head module > component MED20 (1); RNA biosynthesis > RNA polymerase II-dependent transcription > transcription co-activation > MEDIATOR complex > head module > component MED22 (1); RNA biosynthesis > RNA polymerase II-dependent transcription > transcription co-activation > MEDIATOR complex > head module > component MED28 (1)
